Organism: Profundibacter amoris. Proteins placed by automatic annotation (unreviewed entries).

Member: tRNA (guanine(46)-N(7))-methyltransferase (EC 2.1.1.33). Genes: trmB (BAR1_03345, A0A347ULE5)
  guanosine(46) in tRNA + S-adenosyl-L-methionine = N(7)-methylguanosine(46) in tRNA + S-adenosyl-L-homocysteine [RHEA:42708]

Pathway: N(7)-methylguanine-tRNA biosynthesis (trna modification) in Profundibacter amoris.
